L-isoleucine biosynthesis in Catharanthus roseus

Class: Amino-acid biosynthesis. Proteins placed by automatic annotation (unreviewed entries).

Sub-pathway: L-isoleucine from 2-oxobutanoate
Step 2 of 4: ketol-acid reductoisomerase (NADP(+)) (EC 1.1.1.86); ketol-acid reductoisomerase [NAD(P)(+)] (EC 1.1.1.383). Genes: KARI (D6QSY0)
  (2R)-2,3-dihydroxy-3-methylbutanoate + NADP(+) = (2S)-2-acetolactate + NADPH + H(+) [RHEA:22068]
  (2R,3R)-2,3-dihydroxy-3-methylpentanoate + NADP(+) = (S)-2-ethyl-2-hydroxy-3-oxobutanoate + NADPH + H(+) [RHEA:13493]
